MapMan bin: Protein translocation > nucleus > nucleocytoplasmic transport > nuclear pore complex (NPC) > central subcomplex
Species: Citrus clementina
Database: MapMan bin assignment (PLAZA 5.0)
Identifier: 23.5.1.1.6
Parent bin: Protein translocation > nucleus > nucleocytoplasmic transport > nuclear pore complex (NPC)
Child terms with annotated genes: Protein translocation > nucleus > nucleocytoplasmic transport > nuclear pore complex (NPC) > central subcomplex > nucleoporin (NUP98) (1); Protein translocation > nucleus > nucleocytoplasmic transport > nuclear pore complex (NPC) > central subcomplex > nucleoporin (NUP62) (1); Protein translocation > nucleus > nucleocytoplasmic transport > nuclear pore complex (NPC) > central subcomplex > nucleoporin (NUP58) (1); Protein translocation > nucleus > nucleocytoplasmic transport > nuclear pore complex (NPC) > central subcomplex > nucleoporin (NUP54) (1); Protein translocation > nucleus > nucleocytoplasmic transport > nuclear pore complex (NPC) > central subcomplex > nucleoporin (NUP35) (1)

Protein translocation > nucleus > nucleocytoplasmic transport > nuclear pore complex (NPC) > central subcomplex > nucleoporin (NUP98) (1):
LOC18047801

Protein translocation > nucleus > nucleocytoplasmic transport > nuclear pore complex (NPC) > central subcomplex > nucleoporin (NUP62) (1):
- LOC18046864 (nuclear pore complex protein NUP62)

Protein translocation > nucleus > nucleocytoplasmic transport > nuclear pore complex (NPC) > central subcomplex > nucleoporin (NUP58) (1):
LOC18036205

Protein translocation > nucleus > nucleocytoplasmic transport > nuclear pore complex (NPC) > central subcomplex > nucleoporin (NUP54) (1):
- LOC18043849 (nuclear pore complex protein NUP54)

Protein translocation > nucleus > nucleocytoplasmic transport > nuclear pore complex (NPC) > central subcomplex > nucleoporin (NUP35) (1):
- LOC18036058 (nuclear pore complex protein NUP35)
